Valine, leucine and isoleucine degradation in Formosa haliotis LMG 28520
Subsystem of EMBL GEMs Formosa haliotis LMG 28520, a genome-scale metabolic model of Formosa haliotis LMG 28520. It holds 4 reactions and 2 genes.
The model file names no subsystems; reactions are grouped by the subsystem or pathway that their identifiers have in BiGG, VMH, KEGG or MetaCyc, so a group may be only a fragment of its pathway.

- H2O + 2-Methylprop-2-enoyl-CoA -> (S)-3-Hydroxyisobutyryl-CoA in the cytosol. 3-hydroxyacyl-CoA dehydratase (3-hydroxyisobutyryl-CoA) (mitochondria) (EC 4.2.1.17), no gene assigned.
- H2O + Trans-2-Methylbut-2-enoyl-CoA <-> (S)-3-Hydroxy-2-methylbutyryl-CoA in the cytosol. 2 Methylprop 2 enoyl CoA  2 Methylbut 2 enoyl CoA (EC 4.2.1.17), no gene assigned.
- Nicotinamide adenine dinucleotide + (S)-3-Hydroxy-2-methylbutyryl-CoA <-> H+ + Nicotinamide adenine dinucleotide - reduced + 2-Methyl-3-acetoacetyl-CoA in the cytosol. 3 hydroxyacyl CoA dehydrogenase  2 Methylacetoacetyl CoA (EC 1.1.1.35), encoded by WP_066225591.1.
- Coenzyme A + 2-Methyl-3-acetoacetyl-CoA -> Acetyl-CoA + Propanoyl-CoA in the cytosol. 2-Methylacetyl-CoA thiolase (EC 2.3.1.9), encoded by WP_066225587.1.

Genes: WP_066225591.1, WP_066225587.1